# Stx17
Organism: Mus musculus (translated from human by orthology)
Identifier: Q9D0I4
Protein name: Syntaxin-17

Regulation collected from pathway and interaction resources:
Abl1 (Tyrosine-protein kinase ABL1) inhibits Stx17 [PhosphoSite, REACH, SIGNOR, iPTMnet; PMID 23006999]
Rubcnl activates Stx17 [SIGNOR; PMID 30704899]
Tbk1 (Serine/threonine-protein kinase TBK1) activates Stx17 [PhosphoSite, REACH, SIGNOR, Sparser; PMID 30827897]
Ar (Androgen receptor) regulates transcription of Stx17 [HTRIdb; PMID 20610535]
Binding partners, no direction known: Gabarap [ELM, HINT; PMID 32817423]; Snap29 [HINT, HPRD, IntAct, KEGG; PMID 23217709, 25419848, 25686604, 32817423, 33422265, 33961781, 9852078]; Vamp8 [HINT, IntAct; PMID 23217709, 25419848, 25686604, 32817423, 33422265]